A KEGG organism pathway
Organism: Haloarcula taiwanensis (Prokaryotes > Archaea > Methanobacteriota > Haloarcula)
Derived from the reference map by orthology, which does not show that the pathway is active here.

[Reactions]
  beta-Alanine <=> 3-Oxopropanoate. beta-Alanine + 2-Oxoglutarate <=> 3-Oxopropanoate + L-Glutamate (R00908, EC 2.6.1.19). Catalysed by 4-aminobutyrate aminotransferase: BVU17_06050.
  beta-Alanine => D-4'-Phosphopantothenate. ATP + (R)-4-Phosphopantoate + beta-Alanine <=> AMP + Diphosphate + D-4'-Phosphopantothenate (R09379, EC 6.3.2.36). Catalysed by 4-phosphopantoate---beta-alanine ligase: BVU17_11300.
  L-Aspartate => beta-Alanine. L-Aspartate <=> beta-Alanine + CO2 (R00489, EC 4.1.1.11). Catalysed by tyrosine decarboxylase / aspartate 1-decarboxylase: BVU17_11320.
  3-Ureidopropionate <=> beta-Alanine. 3-Ureidopropionate + H2O <=> beta-Alanine + CO2 + Ammonia (R00905, EC 3.5.1.6). Catalysed by beta-ureidopropionase / N-carbamoyl-L-amino-acid hydrolase: BVU17_16280.
  3-Aminopropanal => beta-Alanine. 3-Aminopropanal + NAD+ + H2O <=> beta-Alanine + NADH + H+ (R00904, EC 1.2.1.3). Catalysed by aldehyde dehydrogenase (NAD+): BVU17_12080, BVU17_14125, BVU17_15250.
  4-Aminobutyraldehyde => 4-Aminobutanoate. 4-Aminobutyraldehyde + NAD+ + H2O <=> 4-Aminobutanoate + NADH + H+ (R02549, EC 1.2.1.3). Catalysed by aldehyde dehydrogenase (NAD+): BVU17_12080, BVU17_14125, BVU17_15250.

The pathway described above: beta-Alanine metabolism - Haloarcula taiwanensis
KEGG pathway hta00410
Class: Metabolism > Metabolism of other amino acids
